Xam_void_CSM_workspace (davidoctaviobotero/Xpm_metabolic_model): Purine metabolism
Organism: Xanthomonas phaseoli pv. manihotis str. CIO151
7 reactions and 9 genes.
The model file names no subsystems; reactions are grouped by the subsystem or pathway that their identifiers have in BiGG, VMH, KEGG or MetaCyc, so a group may be only a fragment of its pathway.

1. ATP:dAMP phosphotransferase, chloroplast, EC 2.7.4.11, 2.7.4.13, 2.7.4.3
   ADP C10H12N5O10P2 + DADP C10H12N5O9P2 <-> ATP C10H12N5O13P3 + DAMP C10H12N5O6P  (cytosol)
   Genes: 1185660.4.peg.3265 or 1185660.4.peg.1793

2. ATP:dGDP phosphotransferase, mitochondria, EC 2.7.4.6
   ADP C10H12N5O10P2 + DGTP C10H12N5O13P3 <-> ATP C10H12N5O13P3 + DGDP C10H12N5O10P2  (cytosol)
   Genes: 1185660.4.peg.2232

3. ATP:GDP phosphotransferase, mitochondria, EC 2.7.4.6
   ATP C10H12N5O13P3 + GDP C10H12N5O11P2 <-> ADP C10H12N5O10P2 + GTP C10H12N5O14P3  (cytosol)
   Genes: 1185660.4.peg.2232

4. Ribosylpyrimidine nucleosidase, EC 3.2.2.1, 3.2.2.8
   D-Ribose + Guanine <-> H2O + Guanosine  (cytosol)
   Genes: 1185660.4.peg.1160 or 1185660.4.peg.305 or 1185660.4.peg.3218

5. GMP:diphosphate 5-phospho-alpha-D-ribosyltransferase, EC 2.4.2.22, 2.4.2.7, 2.4.2.8
   5-Phospho-alpha-D-ribose 1-diphosphate + Guanine -> Diphosphate + GMP C10H12N5O8P  (cytosol)
   Genes: 1185660.4.peg.1567

6. Nucleoside diphosphate kinase  ATPIDP, EC 2.7.4.6
   ATP C10H12N5O13P3 + IDP C10H11N4O11P2 <-> ADP C10H12N5O10P2 + ITP C10H11N4O14P3  (cytosol)
   Genes: 1185660.4.peg.2232

7. Phosphoribosylaminoimidazolesuccinocarboxamide synthase, chloroplast, EC 6.3.2.6
   ATP C10H12N5O13P3 + L-Aspartate + 5-amino-1-(5-phospho-D-ribosyl)imidazole-4-carboxylate -> 2 H+ + ADP C10H12N5O10P2 + Phosphate + (S)-2-[5-Amino-1-(5-phospho-D-ribosyl)imidazole-4-carboxamido]succinate  (cytosol)
   Genes: 1185660.4.peg.444 or 1185660.4.peg.3171